Organism: Tetracentron sinense. Proteins placed by automatic annotation (unreviewed entries).

Sub-pathway: S-adenosyl-L-methionine from L-methionine
Step 1 of 1: methionine adenosyltransferase (EC 2.5.1.6). Genes: HHK36_026354 (A0A834YGQ6), HHK36_023031 (A0A834YQK6), HHK36_012159 (A0A834Z494), HHK36_011215 (A0A834ZBJ1), HHK36_031668 (A0A835D169), HHK36_020946 (A0A835DC30)
  L-methionine + ATP + H2O = S-adenosyl-L-methionine + phosphate + diphosphate [RHEA:21080]

Pathway: S-adenosyl-L-methionine biosynthesis (amino-acid biosynthesis) in Tetracentron sinense.
